Organism: Chara braunii
Source: MapMan bin assignment (PLAZA 5.0)

O-acetyltransferase (1):
CBR_g39794

1,6-alpha-xylosidase (1):
CBR_g24401

MapMan bin: Cell wall organisation > hemicellulose > xyloglucan > modification and degradation
Identifier: 21.2.1.2
Parent bin: Cell wall organisation > hemicellulose > xyloglucan
Child terms with annotated genes: Cell wall organisation > hemicellulose > xyloglucan > modification and degradation > xyloglucan O-acetyltransferase (AXY9) (1); Cell wall organisation > hemicellulose > xyloglucan > modification and degradation > 1,6-alpha-xylosidase (1)
